MapMan bin: Coenzyme metabolism > NAD/NADP biosynthesis
Species: Aegilops tauschii
Database: MapMan bin assignment (PLAZA 5.0)
Identifier: 7.9
Parent bin: Coenzyme metabolism
Child terms with annotated genes: Coenzyme metabolism > NAD/NADP biosynthesis > de-novo pathway (3); Coenzyme metabolism > NAD/NADP biosynthesis > Preiss-Handler salvage pathway (3); Coenzyme metabolism > NAD/NADP biosynthesis > nicotinamide/nicotinate mononucleotide adenylyltransferase (1); Coenzyme metabolism > NAD/NADP biosynthesis > NAD synthase (1); Coenzyme metabolism > NAD/NADP biosynthesis > NAD kinase (3); Coenzyme metabolism > NAD/NADP biosynthesis > NAD homeostasis (1)

Coenzyme metabolism > NAD/NADP biosynthesis > de-novo pathway (3):
AET5Gv20283200 AET5Gv20824700 AET6Gv20255600

Coenzyme metabolism > NAD/NADP biosynthesis > Preiss-Handler salvage pathway (3):
AET2Gv20685200, AET5Gv21152100, AET6Gv20570700

Coenzyme metabolism > NAD/NADP biosynthesis > nicotinamide/nicotinate mononucleotide adenylyltransferase (1):
AET6Gv20942100

Coenzyme metabolism > NAD/NADP biosynthesis > NAD synthase (1):
AET3Gv20168400

Coenzyme metabolism > NAD/NADP biosynthesis > NAD kinase (3):
- AET4Gv20165500
- AET4Gv20204400
- AET1Gv20590900

Coenzyme metabolism > NAD/NADP biosynthesis > NAD homeostasis (1):
- AET6Gv20979100
